LPS lipid A biosynthesis in Metabacillus lacus

Class: Bacterial outer membrane biogenesis. Proteins placed by automatic annotation (unreviewed entries).

Member: UDP-N-acetylglucosamine diphosphorylase (EC 2.7.7.23); glucosamine-1-phosphate N-acetyltransferase (EC 2.3.1.157). Genes: glmU (GJU40_12460, A0A7X2J0E2)
  N-acetyl-alpha-D-glucosamine 1-phosphate + UTP + H(+) = UDP-N-acetyl-alpha-D-glucosamine + diphosphate [RHEA:13509]
  alpha-D-glucosamine 1-phosphate + acetyl-CoA = N-acetyl-alpha-D-glucosamine 1-phosphate + CoA + H(+) [RHEA:13725]
